Organism: Oryza sativa ssp. japonica
Source: MapMan bin assignment (PLAZA 5.0)

SOS3-SOS2 (5):
LOC107276173, LOC4341477, LOC4326419, LOC107276277, LOC4325933

Sodium:proton antiporter (1):
LOC4352928

Pyridoxal kinase (1):
LOC4352717

Regulatory factor (2):
- LOC4339010 (fasciclin-like arabinogalactan protein 4)
- LOC4327395 (fasciclin-like arabinogalactan protein 4)

MapMan bin: External stimuli response > salinity > SOS (Salt Overly Sensitive) signalling pathway
Identifier: 26.6.1
Parent bin: External stimuli response > salinity
Child terms with annotated genes: External stimuli response > salinity > SOS (Salt Overly Sensitive) signalling pathway > SOS3-SOS2 signalling (5); External stimuli response > salinity > SOS (Salt Overly Sensitive) signalling pathway > sodium:proton antiporter (SOS1) (1); External stimuli response > salinity > SOS (Salt Overly Sensitive) signalling pathway > pyridoxal kinase (SOS4/SNO1) (1); External stimuli response > salinity > SOS (Salt Overly Sensitive) signalling pathway > regulatory factor (SOS5) (2)
